One subsystem of EMBL GEMs Desulfotomaculum geothermicum DSM 3669, a genome-scale metabolic model of Desulfotomaculum geothermicum DSM 3669: 17 reactions and 14 genes.
The model file names no subsystems; reactions are grouped by the subsystem or pathway that their identifiers have in BiGG, VMH, KEGG or MetaCyc, so a group may be only a fragment of its pathway.

1. 3-hydroxyisobutyryl-CoA hydrolase, EC 3.1.2.4
   H2O + (S)-3-Hydroxyisobutyryl-CoA -> CoA + H+ + 3-Hydroxy-2-methylpropanoate  (cytosol)

2. Acetolactate synthase, EC 2.2.1.6
   H+ + 2 Pyruvate -> (S)-2-Acetolactate + CO2  (cytosol)
   Genes: (WP_092483006.1 and WP_092483007.1) or (WP_092483006.1 and WP_092485824.1)

3. Ketol-acid reductoisomerase (2,3-dihydroxy-3-methylbutanoate), EC 1.1.1.86
   (R)-2,3-Dihydroxy-3-methylbutanoate + NADP+ <-> (S)-2-Acetolactate + H+ + NADPH  (cytosol)
   Genes: WP_092483008.1

4. Acyl CoA dehydrogenase  isobutyryl CoA, EC 1.3.99.2
   O2 + 2 Isobutyryl-CoA -> 2 H2O + 2 2-Methylprop-2-enoyl-CoA  (cytosol)
   Genes: WP_092482554.1 or WP_092482979.1

5. Dihydroxy-acid dehydratase (2,3-dihydroxy-3-methylbutanoate), EC 4.2.1.9
   (R)-2,3-Dihydroxy-3-methylbutanoate -> 3-Methyl-2-oxobutanoate + H2O  (cytosol)
   Genes: WP_092483005.1

6. 2-isopropylmalate synthase, EC 2.3.3.13
   3-Methyl-2-oxobutanoate + Acetyl-CoA + H2O -> 3-Carboxy-3-hydroxy-4-methylpentanoate + CoA + H+  (cytosol)
   Genes: WP_092483010.1 or WP_092483014.1

7. 2-isopropylmalate hydratase, EC 4.2.1.33
   2-Isopropylmaleate + H2O <-> 3-Carboxy-3-hydroxy-4-methylpentanoate  (cytosol)
   Genes: WP_092483011.1 and WP_092483012.1

8. Valine transaminase, EC 2.6.1.6
   2-Oxoglutarate + L-Valine <-> 3-Methyl-2-oxobutanoate + L-Glutamate  (cytosol)
   Genes: WP_092483004.1

9. Isoleucine transaminase, EC 2.6.1.42
   2-Oxoglutarate + L-Isoleucine <-> (S)-3-Methyl-2-oxopentanoate + L-Glutamate  (cytosol)
   Genes: WP_092483004.1

10. Leucine transaminase, EC 2.6.1.67
   2-Oxoglutarate + L-Leucine <-> 4-Methyl-2-oxopentanoate + L-Glutamate  (cytosol)
   Genes: WP_092483004.1

11. 3-isopropylmalate dehydrogenase, EC 1.1.1.85
   3-Carboxy-2-hydroxy-4-methylpentanoate + NAD+ -> 3-Carboxy-4-methyl-2-oxopentanoate + H+ + NADH  (cytosol)
   Genes: WP_092483013.1

12. 2-Oxo-4-methyl-3-carboxypentanoate decarboxylation, EC 1.1.1.85
   3-Carboxy-4-methyl-2-oxopentanoate + H+ -> 4-Methyl-2-oxopentanoate + CO2  (cytosol)
   Genes: none (spontaneous)

13. 3-isopropylmalate dehydratase, EC 4.2.1.33
   3-Carboxy-2-hydroxy-4-methylpentanoate <-> 2-Isopropylmaleate + H2O  (cytosol)
   Genes: WP_092483011.1 and WP_092483012.1

14. L-threonine deaminase, EC 4.3.1.19
   L-Threonine -> 2-Oxobutanoate + Ammonium  (cytosol)
   Genes: WP_092482938.1

15. 2-aceto-2-hydroxybutanoate synthase, EC 2.2.1.6
   2-Oxobutanoate + H+ + Pyruvate -> (S)-2-Aceto-2-hydroxybutanoate + CO2  (cytosol)
   Genes: (WP_092483006.1 and WP_092483007.1) or (WP_092483006.1 and WP_092485824.1)

16. Ketol-acid reductoisomerase (2-Acetolactate), EC 1.1.1.86
   (S)-2-Aceto-2-hydroxybutanoate + H+ + NADPH <-> (R)-2,3-Dihydroxy-3-methylpentanoate + NADP+  (cytosol)
   Genes: WP_092483008.1

17. Dihydroxy-acid dehydratase (2,3-dihydroxy-3-methylpentanoate), EC 4.2.1.9
   (R)-2,3-Dihydroxy-3-methylpentanoate -> (S)-3-Methyl-2-oxopentanoate + H2O  (cytosol)
   Genes: WP_092483005.1

Genes: WP_092483006.1, WP_092483007.1, WP_092485824.1, WP_092482554.1, WP_092482979.1, WP_092483005.1, WP_092483004.1, WP_092483013.1, WP_092483011.1, WP_092483012.1, WP_092483010.1, WP_092483014.1, WP_092483008.1, WP_092482938.1

Subsystem: Valine, leucine, and isoleucine metabolism